Glycolysis / Gluconeogenesis - Micrococcus sp. KBS0714
KEGG pathway mick00010
Organism: Micrococcus sp. KBS0714 (Prokaryotes > Bacteria > Actinomycetota > Micrococcus)
Genes are placed on KEGG's reference pathway by orthology. The organism may not use every step.
Class: Metabolism > Carbohydrate metabolism

Glycolysis is the process of converting glucose into pyruvate and generating small amounts of ATP (energy) and NADH (reducing power). It is a central pathway that produces important precursor metabolites: six-carbon compounds of glucose-6P and fructose-6P and three-carbon compounds of glycerone-P, glyceraldehyde-3P, glycerate-3P, phosphoenolpyruvate, and pyruvate. Acetyl-CoA, another important precursor metabolite, is produced by oxidative decarboxylation of pyruvate. When the enzyme genes of this pathway are examined in completely sequenced genomes, the reaction steps of three-carbon compounds from glycerone-P to pyruvate form a conserved core module, which is found in almost all organisms and which sometimes contains operon structures in bacterial genomes. Gluconeogenesis is a synthesis pathway of glucose from noncarbohydrate precursors. It is essentially a reversal of glycolysis with minor variations of alternative paths.

[Glycolysis (Embden-Meyerhof pathway), glucose => pyruvate (module M00001, complete in this genome)]
1. alpha-D-Glucose => alpha-D-Glucose 6-phosphate. Polyphosphate + alpha-D-Glucose <=> Polyphosphate + alpha-D-Glucose 6-phosphate (R02189, EC 2.7.1.63). Catalysed by polyphosphate glucokinase: B1A86_00006695.
2. alpha-D-Glucose 6-phosphate <=> D-Fructose 6-phosphate (R13199, EC 5.3.1.9). Catalysed by glucose-6-phosphate isomerase: B1A86_00005635.
3. D-Fructose 6-phosphate => D-Fructose 1,6-bisphosphate. ATP + D-Fructose 6-phosphate <=> ADP + D-Fructose 1,6-bisphosphate (R00756, EC 2.7.1.11). Catalysed by ATP-dependent phosphofructokinase / diphosphate-dependent phosphofructokinase: B1A86_00008675.
4. D-Fructose 1,6-bisphosphate <=> Glycerone phosphate + D-Glyceraldehyde 3-phosphate (R01068, EC 4.1.2.13). Catalysed by fructose-bisphosphate aldolase, class I: B1A86_00003175; fructose-bisphosphate aldolase, class II: fbaA (B1A86_00000725).
5. Glycerone phosphate <=> D-Glyceraldehyde 3-phosphate. D-Glyceraldehyde 3-phosphate <=> Glycerone phosphate (R01015, EC 5.3.1.1). Catalysed by triosephosphate isomerase (TIM): B1A86_00005615.
6. D-Glyceraldehyde 3-phosphate <=> 3-Phospho-D-glyceroyl phosphate. D-Glyceraldehyde 3-phosphate + Orthophosphate + NAD+ <=> 3-Phospho-D-glyceroyl phosphate + NADH + H+ (R01061, EC 1.2.1.12, 1.2.1.59). Catalysed by glyceraldehyde 3-phosphate dehydrogenase (phosphorylating): B1A86_00004700, gap (B1A86_00005605); glyceraldehyde-3-phosphate dehydrogenase (NAD(P)+) (phosphorylating): B1A86_00003170. Alternatively: D-Glyceraldehyde 3-phosphate + Orthophosphate + NADP+ <=> 3-Phospho-D-glyceroyl phosphate + NADPH + H+ (R01063, EC 1.2.1.59). Catalysed by glyceraldehyde-3-phosphate dehydrogenase (NAD(P)+) (phosphorylating): B1A86_00003170.
7. 3-Phospho-D-glyceroyl phosphate <=> 3-Phospho-D-glycerate. ATP + 3-Phospho-D-glycerate <=> ADP + 3-Phospho-D-glyceroyl phosphate (R01512, EC 2.7.2.3). Catalysed by phosphoglycerate kinase: B1A86_00005610.
8. 3-Phospho-D-glycerate <=> 2-Phospho-D-glycerate. 2-Phospho-D-glycerate <=> 3-Phospho-D-glycerate (R01518, EC 5.4.2.11). Catalysed by 2,3-bisphosphoglycerate-dependent phosphoglycerate mutase: B1A86_00001570.
9. 2-Phospho-D-glycerate <=> Phosphoenolpyruvate. 2-Phospho-D-glycerate <=> Phosphoenolpyruvate + H2O (R00658, EC 4.2.1.11). Catalysed by enolase 1/2/3: B1A86_00002230.
10. Phosphoenolpyruvate => Pyruvate. ATP + Pyruvate <=> ADP + Phosphoenolpyruvate (R00200, EC 2.7.1.40). Catalysed by pyruvate kinase: pyk (B1A86_00005440), B1A86_00007685.

[Gluconeogenesis, oxaloacetate => fructose-6P (module M00003, complete in this genome)]
1. Oxaloacetate => Phosphoenolpyruvate. GTP + Oxaloacetate <=> GDP + Phosphoenolpyruvate + CO2 (R00431, EC 4.1.1.32). Catalysed by phosphoenolpyruvate carboxykinase (GTP): B1A86_00001460. Alternatively: ITP + Oxaloacetate <=> IDP + Phosphoenolpyruvate + CO2 (R00726, EC 4.1.1.32). Catalysed by phosphoenolpyruvate carboxykinase (GTP): B1A86_00001460.
2. Phosphoenolpyruvate <=> 2-Phospho-D-glycerate. Reaction R00658 (B1A86_00002230), as in step 9 of module M00001.
3. 2-Phospho-D-glycerate <=> 3-Phospho-D-glycerate. Reaction R01518 (B1A86_00001570), as in step 8 of module M00001.
4. 3-Phospho-D-glycerate <=> 3-Phospho-D-glyceroyl phosphate. Reaction R01512 (B1A86_00005610), as in step 7 of module M00001.
5. 3-Phospho-D-glyceroyl phosphate <=> D-Glyceraldehyde 3-phosphate. Reaction R01061 (B1A86_00004700, gap, B1A86_00003170), as in step 6 of module M00001. Alternatively: Reaction R01063 (B1A86_00003170), as in step 6 of module M00001.
6. D-Glyceraldehyde 3-phosphate <=> Glycerone phosphate. Reaction R01015 (B1A86_00005615), as in step 5 of module M00001.
7. Glycerone phosphate + D-Glyceraldehyde 3-phosphate <=> D-Fructose 1,6-bisphosphate. Reaction R01068 (B1A86_00003175, fbaA), as in step 4 of module M00001.
8. D-Fructose 1,6-bisphosphate => D-Fructose 6-phosphate. D-Fructose 1,6-bisphosphate + H2O <=> D-Fructose 6-phosphate + Orthophosphate (R00762, EC 3.1.3.11). Catalysed by fructose-1,6-bisphosphatase II: glpX (B1A86_00002355).

[Pyruvate oxidation, pyruvate => acetyl-CoA (module M00307, complete in this genome)]
1. Pyruvate + Thiamin diphosphate => 2-(alpha-Hydroxyethyl)thiamine diphosphate. Pyruvate + Thiamin diphosphate <=> 2-(alpha-Hydroxyethyl)thiamine diphosphate + CO2 (R00014, EC 1.2.4.1). Catalysed by pyruvate dehydrogenase E1 component: aceE (B1A86_00004605).
2. 2-(alpha-Hydroxyethyl)thiamine diphosphate + Enzyme N6-(lipoyl)lysine <=> [Dihydrolipoyllysine-residue acetyltransferase] S-acetyldihydrolipoyllysine + Thiamin diphosphate (R03270, EC 1.2.4.1). Catalysed by pyruvate dehydrogenase E1 component: aceE.
3. [Dihydrolipoyllysine-residue acetyltransferase] S-acetyldihydrolipoyllysine <=> Acetyl-CoA + Enzyme N6-(dihydrolipoyl)lysine. Acetyl-CoA + Enzyme N6-(dihydrolipoyl)lysine <=> CoA + [Dihydrolipoyllysine-residue acetyltransferase] S-acetyldihydrolipoyllysine (R02569, EC 2.3.1.12). Catalysed by pyruvate dehydrogenase E2 component (dihydrolipoyllysine-residue acetyltransferase): sucB (B1A86_00006620).
Alternative to steps 1-3: Pyruvate => Acetyl-CoA. Pyruvate + CoA + NAD+ <=> Acetyl-CoA + CO2 + NADH + H+ (R00209, EC 1.2.1.104). Catalysed by pyruvate dehydrogenase E1 component: aceE; dihydrolipoyl dehydrogenase: lpdA (B1A86_00006615); pyruvate dehydrogenase E2 component (dihydrolipoyllysine-residue acetyltransferase): sucB.
4. Enzyme N6-(dihydrolipoyl)lysine <=> Enzyme N6-(lipoyl)lysine. Enzyme N6-(dihydrolipoyl)lysine + NAD+ <=> Enzyme N6-(lipoyl)lysine + NADH + H+ (R07618, EC 1.8.1.4). Catalysed by dihydrolipoyl dehydrogenase: lpdA.

[Further reactions]
alpha-D-Glucose <=> beta-D-Glucose (R01602, EC 5.1.3.3). Catalysed by aldose 1-epimerase: B1A86_00002275.
beta-D-Glucose => beta-D-Glucose 6-phosphate. Polyphosphate + beta-D-Glucose <=> Polyphosphate + beta-D-Glucose 6-phosphate (R02187, EC 2.7.1.63). Catalysed by polyphosphate glucokinase: B1A86_00006695.
alpha-D-Glucose 6-phosphate <=> beta-D-Glucose 6-phosphate (R02739, EC 5.3.1.9). Catalysed by glucose-6-phosphate isomerase: B1A86_00005635.
alpha-D-Glucose 6-phosphate <=> beta-D-Fructose 6-phosphate (R02740, EC 5.3.1.9). Catalysed by glucose-6-phosphate isomerase: B1A86_00005635.
D-Fructose 6-phosphate <=> D-Fructose 1,6-bisphosphate. Diphosphate + D-Fructose 6-phosphate <=> Orthophosphate + D-Fructose 1,6-bisphosphate (R00764, EC 2.7.1.90). Catalysed by ATP-dependent phosphofructokinase / diphosphate-dependent phosphofructokinase: B1A86_00008675.
Acetate => Acetyl-CoA. ATP + Acetate + CoA <=> AMP + Diphosphate + Acetyl-CoA (R00235, EC 6.2.1.1). Catalysed by acetyl-CoA synthetase: B1A86_00001235, B1A86_00010115, acs (B1A86_00001000), acs (B1A86_00009130).
Acetaldehyde <=> Acetate. Acetaldehyde + NAD+ + H2O <=> Acetate + NADH + H+ (R00710, EC 1.2.1.3). Catalysed by aldehyde dehydrogenase (NAD+): B1A86_00010165, B1A86_00000265.
Acetaldehyde <=> Acetate. Acetaldehyde + NADP+ + H2O <=> Acetate + NADPH + H+ (R00711, EC 1.2.1.-). Catalysed by aldehyde dehydrogenase: B1A86_00010605.
(S)-Lactate <=> Pyruvate. (S)-Lactate + NAD+ <=> Pyruvate + NADH + H+ (R00703, EC 1.1.1.27). Catalysed by L-lactate dehydrogenase: B1A86_00010635.
Ethanol <=> Acetaldehyde. Ethanol + NAD+ <=> Acetaldehyde + NADH + H+ (R00754, EC 1.1.1.1). Catalysed by alcohol dehydrogenase, propanol-preferring: adhP (B1A86_00010600).
D-Glucose 1-phosphate <=> alpha-D-Glucose 6-phosphate (R00959, EC 5.4.2.2). Catalysed by phosphoglucomutase: B1A86_00000270.

[Compounds on the reference map, across all species]
Pyruvate; Acetyl-CoA; D-Glucose; Acetate; Oxaloacetate; Thiamin diphosphate; Phosphoenolpyruvate; Acetaldehyde; D-Fructose 6-phosphate; D-Glucose 1-phosphate; Glycerone phosphate; D-Glyceraldehyde 3-phosphate; (S)-Lactate; 3-Phospho-D-glycerate; beta-D-Glucose; 3-Phospho-D-glyceroyl phosphate; alpha-D-Glucose; D-Fructose 1,6-bisphosphate; Ethanol; 2-Phospho-D-glycerate; alpha-D-Glucose 6-phosphate; 2,3-Bisphospho-D-glycerate; beta-D-Glucose 6-phosphate; Salicin; 2-(alpha-Hydroxyethyl)thiamine diphosphate; Arbutin; Arbutin 6-phosphate; Salicin 6-phosphate; Enzyme N6-(lipoyl)lysine; Enzyme N6-(dihydrolipoyl)lysine; [Dihydrolipoyllysine-residue acetyltransferase] S-acetyldihydrolipoyllysine

[Modules complete in this genome]
Glycolysis, core module involving three-carbon compounds (M00002)
Gluconeogenesis, oxaloacetate => fructose-6P (M00003)
Glycolysis (Embden-Meyerhof pathway), glucose => pyruvate (M00001)
Pyruvate oxidation, pyruvate => acetyl-CoA (M00307)

[Related pathways]
Citrate cycle (TCA cycle); Pentose phosphate pathway; Starch and sucrose metabolism; Pyruvate metabolism; Propanoate metabolism; Carbon fixation by Calvin cycle
